A KEGG organism pathway
Organism: Brachyspira intermedia (Prokaryotes > Bacteria > Spirochaetota > Brachyspira)
Derived from the reference map by orthology, which does not show that the pathway is active here.

## Interactions and regulation (reference wiring, genes placed by orthology)
  Key: -> activation, -| inhibition, => induced expression, =| repressed expression, --- binding, -+- dissociation, ..> indirect effect, -/- lost interaction, ... state change.
  ptsI/ptsA -> Bint_0439 [ptsH]/Bint_0742 [ptsH]/Bint_1438 [ptsH] (phosphorylation)
  Bint_0439 [ptsH]/Bint_0742 [ptsH]/Bint_1438 [ptsH] -> Bint_1636 [crr]; nagE; Bint_1925 [scrA]; Bint_2826 [bglF]; the complex of Bint_1506 [treB] + Bint_1636 [crr]; the complex of celB + celA + celC; Bint_0482 [cmtB]; the complex of Bint_0044 [manZ] + Bint_0045 [manY] + Bint_0039 [manXa]/Bint_2804 [manXa]/Bint_0043 [manX]; the complex of Bint_0484 [ulaA] + Bint_0481 [ulaC] + sgaB; ptsG (phosphorylation)
  Bint_1636 [crr] is linked to D-Glucose 6-phosphate (relation type not given)
  The complex of Bint_0044 [manZ] + Bint_0045 [manY] + Bint_0039 [manXa]/Bint_2804 [manXa]/Bint_0043 [manX] is linked to D-Mannose 6-phosphate (relation type not given)
  ptsG is linked to D-Glucose 6-phosphate (relation type not given)
  nagE is linked to N-Acetyl-D-glucosamine 6-phosphate (relation type not given)
  Bint_1636 [crr] is linked to Maltose 6'-phosphate/D-Glucose 6-phosphate (relation type not given)
  Bint_2826 [bglF] is linked to Arbutin 6-phosphate/Salicin 6-phosphate (relation type not given)
  Bint_1925 [scrA] is linked to Sucrose 6-phosphate (relation type not given)
  Bint_1636 [crr] is linked to Arbutin 6-phosphate/Salicin 6-phosphate/6-Phospho-beta-D-glucosyl-(1,4)-D-glucose (relation type not given)
  Bint_1636 [crr] is linked to N-Acetylmuramic acid 6-phosphate (relation type not given)
  The complex of Bint_1506 [treB] + Bint_1636 [crr] is linked to alpha,alpha'-Trehalose 6-phosphate (relation type not given)
  Bint_0482 [cmtB] is linked to D-Mannitol 1-phosphate (relation type not given)
  The complex of Bint_0484 [ulaA] + Bint_0481 [ulaC] + sgaB is linked to L-Ascorbate 6-phosphate (relation type not given)
  The complex of celB + celA + celC is linked to N,N'-Diacetylchitobiose 6'-phosphate/6-Phospho-beta-D-glucosyl-(1,4)-D-glucose (relation type not given)
  Bint_0439 [ptsH]/Bint_0742 [ptsH]/Bint_1438 [ptsH] -> fruA (phosphorylation)
  D-Glucose is linked to Bint_1636 [crr] (relation type not given)
  D-Mannose is linked to the complex of Bint_0044 [manZ] + Bint_0045 [manY] + Bint_0039 [manXa]/Bint_2804 [manXa]/Bint_0043 [manX] (relation type not given)
  fruB/fruK is linked to beta-D-Fructose 1,6-bisphosphate (relation type not given)
  N-Acetyl-D-glucosamine is linked to nagE (relation type not given)
  Maltose/D-Glucose is linked to Bint_1636 [crr] (relation type not given)
  D-Glucose/D-Glucoside is linked to ptsG (relation type not given)
  Sucrose is linked to Bint_1925 [scrA] (relation type not given)
  Arbutin/Salicin is linked to Bint_2826 [bglF] (relation type not given)
  Arbutin/Salicin/Cellobiose is linked to Bint_1636 [crr] (relation type not given)
  Nitrogen is linked to ptsN/Bint_1901 [ptsN] (relation type not given)
  alpha,alpha-Trehalose is linked to the complex of Bint_1506 [treB] + Bint_1636 [crr] (relation type not given)
  N-Acetylmuramate is linked to Bint_1636 [crr] (relation type not given)
  Mannitol is linked to Bint_0482 [cmtB] (relation type not given)
  Ascorbate is linked to the complex of Bint_0484 [ulaA] + Bint_0481 [ulaC] + sgaB (relation type not given)
  Cellobiose/Chitobiose is linked to the complex of celB + celA + celC (relation type not given)

## Genes
  ptsI (Bint_0438): Phosphoenolpyruvate-protein phosphotransferase [K08483; EC 2.7.3.9]
  ptsA (Bint_0850): Phosphoenolpyruvate-protein kinase (PTS system EI component in bacteria) [K08483; EC 2.7.3.9]
  Bint_0439: Phosphocarrier protein [K02784]
  Bint_0742: Phosphotransferase system, putative phosphocarrier HPr protein [K02784]
  Bint_1438: Phosphocarrier protein HPr [K02784]
  ptsG (Bint_2475): fused N-acetyl glucosamine specific PTS enzyme: IIC, IIB, and IIA components [K20118; EC 2.7.1.199]
  Bint_1636: PTS-dependent enzyme II [K02777; EC 2.7.1.-]
  nagE (Bint_1635): pts system, N-acetylglucosamine-specific iibc component [K02804; EC 2.7.1.193]
  Bint_1925: PTS system, IIabc component [K02810; EC 2.7.1.211]
  Bint_2826: PTS system, IIABC component [K02757; EC 2.7.1.-]
  glvC (Bint_2168): PTS system arbutin-like transporter subunit IIC [K02750; EC 2.7.1.208, 2.7.1.-]
  Bint_1506: trehalose PTS system, IIABC component [K02819; EC 2.7.1.201]
  Bint_0482: putative PTS IIA-like nitrogen-regulatory protein PtsN [K02798; EC 2.7.1.197]
  celC (Bint_0737): Phosphotransferase system cellobiose-specific component IIA [K02759; EC 2.7.1.196, 2.7.1.205]
  celA (Bint_0740): Phosphotransferase system cellobiose-specific component IIB [K02760; EC 2.7.1.196, 2.7.1.205]
  celB (Bint_0739): Phosphotransferase system cellobiose-specific component IIC [K02761]
  Bint_0039: PTS system, IIA component [K02793; EC 2.7.1.191]
  Bint_2804: PTS system, IIa component [K02793; EC 2.7.1.191]
  Bint_0043: PTS system, IIB componen [K02794; EC 2.7.1.191]
  Bint_0045: PTS system, IIC component [K02795]
  Bint_0044: PTS system, IID component [K02796]
  Bint_0481: putative PTS IIA-like nitrogen-regulatory protein PtsN [K02821; EC 2.7.1.194]
  sgaB (Bint_1774): phosphotransferase enzyme II, B compnent SgaB [K02822; EC 2.7.1.194]
  Bint_0484: PTS system ascorbate-specific transporter subunit IIC [K03475]
  fruA (Bint_2038): fused fructose-specific PTS enzymes: IIBcomponent/IIC components [K02770; EC 2.7.1.202]
  fruB (Bint_2037): fructose-1-phosphate kinase [K00882; EC 2.7.1.56]
  fruK (Bint_0312): 1-phosphofructokinase [K00882; EC 2.7.1.56]
  Bint_1901: PTS system, fructose subfamily, IIC subunit [K02806; EC 2.7.1.-]
  ptsN (Bint_2238): phosphotransferase system mannitol/fructose-specific IIA domain (Ntr-type) [K02806; EC 2.7.1.-]

Name of this pathway: Phosphotransferase system (PTS) - Brachyspira intermedia
KEGG pathway bip02060
Class: Environmental Information Processing > Membrane transport
